Ubiquinone biosynthesis in Candidatus Gracilibacteria bacterium HOT-871

Genome GCA_002761215.1 (Other_Bacteria); 1 of 9 orthologous groups present.

- UbiG, 2-polyprenyl-6-hydroxyphenol methylase (COG2227; EC 2.1.1.222): BKN14_00030 (ATU04836.1, 185 aa)
Not found in this genome: UbiC (COG3161), UbiA (COG0382), UbiD (COG0043), UbiX (COG0163), UbiH (COG0654), AarF (COG0661), COQ7 (COG2941), COQ4 (COG5031)
